Pathway: O-Antigen nucleotide sugar biosynthesis - Acinetobacter proteolyticus
KEGG pathway aprl00541
Organism: Acinetobacter proteolyticus (Prokaryotes > Bacteria > other Gammaproteobacteria > Acinetobacter)
The steps and any description are KEGG's general ones. This genome's genes are matched to them by orthology.
Only part of this genome's gene assignments is listed here.
Class: Metabolism > Glycan biosynthesis and metabolism

## CMP-KDO biosynthesis, ribulose-5P => CMP-KDO (module M00063, complete in this genome)
1) D-Ribulose 5-phosphate <=> D-Arabinose 5-phosphate. D-Arabinose 5-phosphate <=> D-Ribulose 5-phosphate (R01530, EC 5.3.1.13). Catalysed by arabinose-5-phosphate isomerase: PY247_20855.
2) D-Arabinose 5-phosphate => 3-Deoxy-D-manno-octulosonate 8-phosphate. 3-Deoxy-D-manno-octulosonate 8-phosphate + Orthophosphate <=> Phosphoenolpyruvate + D-Arabinose 5-phosphate + H2O (R03254, EC 2.5.1.55). Catalysed by 2-dehydro-3-deoxyphosphooctonate aldolase (KDO 8-P synthase): kdsA (PY247_15880).
3) 3-Deoxy-D-manno-octulosonate 8-phosphate => 3-Deoxy-D-manno-octulosonate. 3-Deoxy-D-manno-octulosonate 8-phosphate + H2O <=> 3-Deoxy-D-manno-octulosonate + Orthophosphate (R03350, EC 3.1.3.45). Catalysed by 3-deoxy-D-manno-octulosonate 8-phosphate phosphatase (KDO 8-P phosphatase): PY247_20850.
4) 3-Deoxy-D-manno-octulosonate => CMP-3-deoxy-D-manno-octulosonate. CTP + 3-Deoxy-D-manno-octulosonate <=> Diphosphate + CMP-3-deoxy-D-manno-octulosonate (R03351, EC 2.7.7.38). Catalysed by 3-deoxy-manno-octulosonate cytidylyltransferase (CMP-KDO synthetase): kdsB (PY247_15400).

## dTDP-L-Rha biosynthesis, Glc-1P => dTDP-L-Rha (module M00793, partly present)
1) D-Glucose 1-phosphate => dTDP-glucose. dTTP + D-Glucose 1-phosphate <=> Diphosphate + dTDP-glucose (R02328, EC 2.7.7.24). Catalysed by glucose-1-phosphate thymidylyltransferase: rfbA (PY247_05220).
2) dTDP-glucose => dTDP-4-oxo-6-deoxy-D-glucose. dTDP-glucose <=> dTDP-4-oxo-6-deoxy-D-glucose + H2O (R06513, EC 4.2.1.46). Catalysed by dTDP-glucose 4,6-dehydratase: rfbB (PY247_05230).
3) dTDP-4-oxo-6-deoxy-D-glucose <=> dTDP-4-dehydro-beta-L-rhamnose (R06514, EC 5.1.3.13). Catalysed by dTDP-4-dehydrorhamnose 3,5-epimerase: rfbC (PY247_05215).
4) dTDP-4-dehydro-beta-L-rhamnose => dTDP-L-rhamnose. Reaction R02777.

## UDP-GalNAcA biosynthesis, UDP-GlcNAc => UDP-GalNAcA (module M01036, partly present)
1) UDP-N-acetyl-alpha-D-glucosamine => UDP-N-acetyl-2-amino-2-deoxy-D-glucuronate. UDP-N-acetyl-alpha-D-glucosamine + 2 NAD+ + H2O <=> UDP-N-acetyl-2-amino-2-deoxy-D-glucuronate + 2 NADH + 2 H+ (R00421, EC 1.1.1.136). Catalysed by UDP-N-acetyl-D-glucosamine/UDP-N-acetyl-D-galactosamine dehydrogenase: tviB (PY247_07250).
2) UDP-N-acetyl-2-amino-2-deoxy-D-glucuronate <=> UDP-N-acetyl-D-galactosaminuronic acid. Reaction R08706.
3) From the substrate of step 1: UDP-N-acetyl-alpha-D-glucosamine => UDP-N-acetyl-D-galactosamine. Reaction R00418.
4) UDP-N-acetyl-D-galactosamine => UDP-N-acetyl-D-galactosaminuronic acid. UDP-N-acetyl-D-galactosamine + 2 NAD+ + H2O <=> UDP-N-acetyl-D-galactosaminuronic acid + 2 NADH + 2 H+ (R06894, EC 1.1.1.-). Catalysed by UDP-N-acetyl-D-glucosamine/UDP-N-acetyl-D-galactosamine dehydrogenase: tviB.

## Further reactions
- UDP-glucose => UDP-glucuronate. UDP-glucose + H2O + 2 NAD+ <=> UDP-glucuronate + 2 NADH + 2 H+ (R00286, EC 1.1.1.22). Catalysed by UDPglucose 6-dehydrogenase: PY247_05155.
- UDP-2-acetamido-2,6-dideoxy-beta-L-talose <=> UDP-N-acetyl-beta-L-fucosamine (R10676, EC 5.1.3.28). Catalysed by UDP-N-acetyl-L-fucosamine synthase: wecB (PY247_05175).
- UDP-N-acetyl-D-mannosamine => UDP-N-acetyl-D-mannosaminouronate. UDP-N-acetyl-D-mannosamine + 2 NAD+ + H2O <=> UDP-N-acetyl-D-mannosaminouronate + 2 NADH + 2 H+ (R03317, EC 1.1.1.336). Catalysed by UDP-N-acetyl-D-mannosaminuronic acid dehydrogenase: wecC (PY247_04995).
- N-Acetyl-alpha-D-glucosamine 1-phosphate => UDP-N-acetyl-alpha-D-glucosamine. UTP + N-Acetyl-alpha-D-glucosamine 1-phosphate <=> Diphosphate + UDP-N-acetyl-alpha-D-glucosamine (R00416, EC 2.7.7.23). Catalysed by bifunctional UDP-N-acetylglucosamine pyrophosphorylase / glucosamine-1-phosphate N-acetyltransferase: glmU (PY247_06000).

## Modules complete in this genome
- CMP-KDO biosynthesis, ribulose-5P => CMP-KDO (M00063)
